Organism: Citrus clementina
Source: MapMan bin assignment (PLAZA 5.0)

Factor (1):
LOC18043794

Subgroup 2 (2):
LOC18038473, LOC18031391

Subgroup 3 (2):
LOC18053243, LOC18046554

Subgroup 4 (2):
LOC18034707, LOC18033945

Subgroup 5 (1):
- LOC18043468 (pre-mRNA-processing protein 40C)

MapMan bin: RNA processing > pre-mRNA splicing > U2-type-intron-specific major spliceosome > U1 small nuclear ribonucleoprotein particle (snRNP) > accessory protein activities
Identifier: 16.2.1.1.5
Parent bin: RNA processing > pre-mRNA splicing > U2-type-intron-specific major spliceosome > U1 small nuclear ribonucleoprotein particle (snRNP)
Child terms with annotated genes: RNA processing > pre-mRNA splicing > U2-type-intron-specific major spliceosome > U1 small nuclear ribonucleoprotein particle (snRNP) > accessory protein activities > pre-mRNA splicing factor (RBM25) (1); RNA processing > pre-mRNA splicing > U2-type-intron-specific major spliceosome > U1 small nuclear ribonucleoprotein particle (snRNP) > accessory protein activities > pre-mRNA-processing protein (LUC7) (2); RNA processing > pre-mRNA splicing > U2-type-intron-specific major spliceosome > U1 small nuclear ribonucleoprotein particle (snRNP) > accessory protein activities > pre-mRNA-processing protein (PRP39) (2); RNA processing > pre-mRNA splicing > U2-type-intron-specific major spliceosome > U1 small nuclear ribonucleoprotein particle (snRNP) > accessory protein activities > pre-mRNA-processing protein (PRP40A/B) (2); RNA processing > pre-mRNA splicing > U2-type-intron-specific major spliceosome > U1 small nuclear ribonucleoprotein particle (snRNP) > accessory protein activities > pre-mRNA-processing protein (PRP40C) (1)
